Lysine metabolism in Weissella viridescens DSM 20410
Subsystem of AGORA2 Weissella viridescens DSM 20410, a genome-scale metabolic model of Weissella viridescens DSM 20410, version 2.01. It holds 4 reactions and 3 genes.

- 2-Oxoglutarate + N6-Acetyl-LL-2,6-diaminoheptanedioate <=> N Acetyl L 2 amino 6 oxopimelate + L-glutamate in the cytosol. Acetyl-L,L-diaminopimelate aminotransferase (EC 2.6.1.-), encoded by IV50_RS02180. MetaNetX MNXR36038.
- H2O + N6-Acetyl-LL-2,6-diaminoheptanedioate => LL-2,6-Diaminoheptanedioate + Acetate in the cytosol. N-acetyl-L,L-diaminopimelate deacetylase irreversible, encoded by IV50_RS00965.
- meso-2,6-Diaminoheptanedioate + H+ => CO2 + L-lysine in the cytosol. diaminopimelate decarboxylase (EC 4.1.1.20), encoded by IV50_RS00975. MetaNetX MNXR1430.
- L-2-Amino-6-oxopimelate => H2O + H+ + 2,3,4,5-Tetrahydrodipicolinate in the cytosol. L-2-Amino-6-oxopimelate conversion to 2,3,4,5-Tetrahydrodipicolinate (spontaneous), no gene assigned. MetaNetX MNXR15641.